# Monobactam biosynthesis - Ochrobactrum sp. MT180101
KEGG pathway ocr00261
Organism: Ochrobactrum sp. MT180101 (Prokaryotes > Bacteria > Alphaproteobacteria > Ochrobactrum)
Genes are placed on KEGG's reference pathway by orthology. The organism may not use every step.
Class: Metabolism > Biosynthesis of other secondary metabolites

Reactions
L-Aspartate => 4-Phospho-L-aspartate. ATP + L-Aspartate <=> ADP + 4-Phospho-L-aspartate (R00480, EC 2.7.2.4). Catalysed by aspartate kinase: HGK82_10910.
Sulfate => Adenylyl sulfate. ATP + Sulfate <=> Diphosphate + Adenylyl sulfate (R00529, EC 2.7.7.4). Catalysed by bifunctional enzyme CysN/CysC: cysN (HGK82_00360); sulfate adenylyltransferase subunit 2: cysD (HGK82_00355).
Pyruvate + L-Aspartate 4-semialdehyde => (2S,4S)-4-Hydroxy-2,3,4,5-tetrahydrodipicolinate. L-Aspartate 4-semialdehyde + Pyruvate <=> (2S,4S)-4-Hydroxy-2,3,4,5-tetrahydrodipicolinate + H2O (R10147, EC 4.3.3.7). Catalysed by 4-hydroxy-tetrahydrodipicolinate synthase: HGK82_01075, HGK82_02905, HGK82_04930, HGK82_18955, HGK82_19165.
(2S,4S)-4-Hydroxy-2,3,4,5-tetrahydrodipicolinate => 2,3,4,5-Tetrahydrodipicolinate. 2,3,4,5-Tetrahydrodipicolinate + NAD+ + H2O <=> (2S,4S)-4-Hydroxy-2,3,4,5-tetrahydrodipicolinate + NADH + H+ (R04198, EC 1.17.1.8). Catalysed by 4-hydroxy-tetrahydrodipicolinate reductase: HGK82_09390.
(2S,4S)-4-Hydroxy-2,3,4,5-tetrahydrodipicolinate => 2,3,4,5-Tetrahydrodipicolinate. 2,3,4,5-Tetrahydrodipicolinate + NADP+ + H2O <=> (2S,4S)-4-Hydroxy-2,3,4,5-tetrahydrodipicolinate + NADPH + H+ (R04199, EC 1.17.1.8). Catalysed by 4-hydroxy-tetrahydrodipicolinate reductase: HGK82_09390.

Other genes on the map
HGK82_18940: aspartate-semialdehyde dehydrogenase [K00133; EC 1.2.1.11]
